Organism: Mycolicibacterium celeriflavum. Proteins placed by automatic annotation (unreviewed entries).

Sub-pathway: FMN from riboflavin (ATP route)
Step 1 of 1: riboflavin kinase (EC 2.7.1.26); FAD synthase (EC 2.7.7.2). Genes: ribF (MCEL_14220, A0A1X0C2S9)
  riboflavin + ATP = FMN + ADP + H(+) [RHEA:14357]
  FMN + ATP + H(+) = FAD + diphosphate [RHEA:17237]

Pathway: FMN biosynthesis (cofactor biosynthesis) in Mycolicibacterium celeriflavum.
